# Fatty acid biosynthesis - Methylorubrum extorquens DM4
KEGG pathway mdi00061
Organism: Methylorubrum extorquens DM4 (Prokaryotes > Bacteria > Alphaproteobacteria > Methylorubrum)
Projected from a reference pathway through KEGG orthologs, so not all of it need apply to this organism.
Class: Metabolism > Lipid metabolism

## Fatty acid biosynthesis, elongation (module M00083, complete in this genome)
1) Acetyl-[acyl-carrier protein] + Malonyl-[acyl-carrier protein] => Acetoacetyl-[acp]. Acetyl-[acyl-carrier protein] + Malonyl-[acyl-carrier protein] <=> Acetoacetyl-[acp] + CO2 + Acyl-carrier protein (R04355, EC 2.3.1.179, 2.3.1.41). Catalysed by 3-oxoacyl-[acyl-carrier-protein] synthase I: fabB (METDI0495); 3-oxoacyl-[acyl-carrier-protein] synthase II: fabF (METDI0531), METDI5596, METDI5597.
2) Acetoacetyl-[acp] <=> (3R)-3-Hydroxybutanoyl-[acyl-carrier protein]. (3R)-3-Hydroxybutanoyl-[acyl-carrier protein] + NADP+ <=> Acetoacetyl-[acp] + NADPH + H+ (R04533, EC 1.1.1.100). Catalysed by 3-oxoacyl-[acyl-carrier protein] reductase: METDI0165, fabG (METDI0528), METDI4223, METDI5595, METDI5644.
3) (3R)-3-Hydroxybutanoyl-[acyl-carrier protein] <=> But-2-enoyl-[acyl-carrier protein]. (3R)-3-Hydroxybutanoyl-[acyl-carrier protein] <=> But-2-enoyl-[acyl-carrier protein] + H2O (R04428, EC 4.2.1.59). Catalysed by 3-hydroxyacyl-[acyl-carrier protein] dehydratase / trans-2-decenoyl-[acyl-carrier protein] isomerase: fabA (METDI0494); 3-hydroxyacyl-[acyl-carrier-protein] dehydratase: METDI5598, fabZ (METDI5728).
4) But-2-enoyl-[acyl-carrier protein] <=> Butyryl-[acp]. Butyryl-[acp] + NAD+ <=> But-2-enoyl-[acyl-carrier protein] + NADH + H+ (R04429, EC 1.3.1.9). Catalysed by enoyl-[acyl-carrier protein] reductase I: fabI (METDI0293), fabI (METDI0497), fabI (METDI5295), fabI (p2METDI0040). Alternatively: Butyryl-[acp] + NADP+ <=> But-2-enoyl-[acyl-carrier protein] + NADPH + H+ (R04430, EC 1.3.1.10). Catalysed by enoyl-[acyl-carrier protein] reductase I: fabI.
5) Butyryl-[acp] + Malonyl-[acyl-carrier protein] => 3-Oxohexanoyl-[acp]. Butyryl-[acp] + Malonyl-[acyl-carrier protein] <=> 3-Oxohexanoyl-[acp] + CO2 + Acyl-carrier protein (R04952, EC 2.3.1.179, 2.3.1.41). Catalysed by 3-oxoacyl-[acyl-carrier-protein] synthase I: fabB; 3-oxoacyl-[acyl-carrier-protein] synthase II: fabF, METDI5596, METDI5597.
6) 3-Oxohexanoyl-[acp] <=> (3R)-3-Hydroxyhexanoyl-[acyl-carrier protein]. (3R)-3-Hydroxyhexanoyl-[acyl-carrier protein] + NADP+ <=> 3-Oxohexanoyl-[acp] + NADPH + H+ (R04953, EC 1.1.1.100). Catalysed by 3-oxoacyl-[acyl-carrier protein] reductase: METDI0165, fabG, METDI4223, METDI5595, METDI5644.
7) (3R)-3-Hydroxyhexanoyl-[acyl-carrier protein] <=> trans-Hex-2-enoyl-[acp]. (3R)-3-Hydroxyhexanoyl-[acyl-carrier protein] <=> trans-Hex-2-enoyl-[acp] + H2O (R04954, EC 4.2.1.59). Catalysed by 3-hydroxyacyl-[acyl-carrier protein] dehydratase / trans-2-decenoyl-[acyl-carrier protein] isomerase: fabA; 3-hydroxyacyl-[acyl-carrier-protein] dehydratase: METDI5598, fabZ.
8) trans-Hex-2-enoyl-[acp] <=> Hexanoyl-[acp]. Hexanoyl-[acp] + NAD+ <=> trans-Hex-2-enoyl-[acp] + NADH + H+ (R04955, EC 1.3.1.9). Catalysed by enoyl-[acyl-carrier protein] reductase I: fabI. Alternatively: Hexanoyl-[acp] + NADP+ <=> trans-Hex-2-enoyl-[acp] + NADPH + H+ (R04956, EC 1.3.1.10). Catalysed by enoyl-[acyl-carrier protein] reductase I: fabI.
9) Hexanoyl-[acp] + Malonyl-[acyl-carrier protein] => 3-Oxooctanoyl-[acp]. Hexanoyl-[acp] + Malonyl-[acyl-carrier protein] <=> 3-Oxooctanoyl-[acp] + CO2 + Acyl-carrier protein (R04957, EC 2.3.1.179, 2.3.1.41). Catalysed by 3-oxoacyl-[acyl-carrier-protein] synthase I: fabB; 3-oxoacyl-[acyl-carrier-protein] synthase II: fabF, METDI5596, METDI5597.
10) 3-Oxooctanoyl-[acp] <=> (3R)-3-Hydroxyoctanoyl-[acyl-carrier protein]. (3R)-3-Hydroxyoctanoyl-[acyl-carrier protein] + NADP+ <=> 3-Oxooctanoyl-[acp] + NADPH + H+ (R04536, EC 1.1.1.100). Catalysed by 3-oxoacyl-[acyl-carrier protein] reductase: METDI0165, fabG, METDI4223, METDI5595, METDI5644.
11) (3R)-3-Hydroxyoctanoyl-[acyl-carrier protein] <=> trans-Oct-2-enoyl-[acp]. (3R)-3-Hydroxyoctanoyl-[acyl-carrier protein] <=> trans-Oct-2-enoyl-[acp] + H2O (R04537, EC 4.2.1.59). Catalysed by 3-hydroxyacyl-[acyl-carrier protein] dehydratase / trans-2-decenoyl-[acyl-carrier protein] isomerase: fabA; 3-hydroxyacyl-[acyl-carrier-protein] dehydratase: METDI5598, fabZ.
12) trans-Oct-2-enoyl-[acp] <=> Octanoyl-[acp]. Octanoyl-[acp] + NAD+ <=> trans-Oct-2-enoyl-[acp] + NADH + H+ (R04958, EC 1.3.1.9). Catalysed by enoyl-[acyl-carrier protein] reductase I: fabI. Alternatively: Octanoyl-[acp] + NADP+ <=> trans-Oct-2-enoyl-[acp] + NADPH + H+ (R04959, EC 1.3.1.10). Catalysed by enoyl-[acyl-carrier protein] reductase I: fabI.
13) Octanoyl-[acp] + Malonyl-[acyl-carrier protein] => 3-Oxodecanoyl-[acp]. Octanoyl-[acp] + Malonyl-[acyl-carrier protein] <=> 3-Oxodecanoyl-[acp] + CO2 + Acyl-carrier protein (R04960, EC 2.3.1.179, 2.3.1.41). Catalysed by 3-oxoacyl-[acyl-carrier-protein] synthase I: fabB; 3-oxoacyl-[acyl-carrier-protein] synthase II: fabF, METDI5596, METDI5597.
14) 3-Oxodecanoyl-[acp] <=> (3R)-3-Hydroxydecanoyl-[acyl-carrier protein]. (3R)-3-Hydroxydecanoyl-[acyl-carrier protein] + NADP+ <=> 3-Oxodecanoyl-[acp] + NADPH (R04534, EC 1.1.1.100). Catalysed by 3-oxoacyl-[acyl-carrier protein] reductase: METDI0165, fabG, METDI4223, METDI5595, METDI5644.
15) (3R)-3-Hydroxydecanoyl-[acyl-carrier protein] <=> trans-Dec-2-enoyl-[acp]. (3R)-3-Hydroxydecanoyl-[acyl-carrier protein] <=> trans-Dec-2-enoyl-[acp] + H2O (R04535, EC 4.2.1.59). Catalysed by 3-hydroxyacyl-[acyl-carrier protein] dehydratase / trans-2-decenoyl-[acyl-carrier protein] isomerase: fabA; 3-hydroxyacyl-[acyl-carrier-protein] dehydratase: METDI5598, fabZ.
16) trans-Dec-2-enoyl-[acp] <=> Decanoyl-[acp]. Decanoyl-[acp] + NAD+ <=> trans-Dec-2-enoyl-[acp] + NADH + H+ (R04961, EC 1.3.1.9). Catalysed by enoyl-[acyl-carrier protein] reductase I: fabI. Alternatively: Decanoyl-[acp] + NADP+ <=> trans-Dec-2-enoyl-[acp] + NADPH + H+ (R04962, EC 1.3.1.10). Catalysed by enoyl-[acyl-carrier protein] reductase I: fabI.
17) Decanoyl-[acp] + Malonyl-[acyl-carrier protein] => 3-Oxododecanoyl-[acp]. Decanoyl-[acp] + Malonyl-[acyl-carrier protein] <=> 3-Oxododecanoyl-[acp] + CO2 + Acyl-carrier protein (R04963, EC 2.3.1.179, 2.3.1.41). Catalysed by 3-oxoacyl-[acyl-carrier-protein] synthase I: fabB; 3-oxoacyl-[acyl-carrier-protein] synthase II: fabF, METDI5596, METDI5597.
18) 3-Oxododecanoyl-[acp] <=> (3R)-3-Hydroxydodecanoyl-[acyl-carrier protein]. (3R)-3-Hydroxydodecanoyl-[acyl-carrier protein] + NADP+ <=> 3-Oxododecanoyl-[acp] + NADPH + H+ (R04964, EC 1.1.1.100). Catalysed by 3-oxoacyl-[acyl-carrier protein] reductase: METDI0165, fabG, METDI4223, METDI5595, METDI5644.
19) (3R)-3-Hydroxydodecanoyl-[acyl-carrier protein] <=> trans-Dodec-2-enoyl-[acp]. (3R)-3-Hydroxydodecanoyl-[acyl-carrier protein] <=> trans-Dodec-2-enoyl-[acp] + H2O (R04965, EC 4.2.1.59). Catalysed by 3-hydroxyacyl-[acyl-carrier protein] dehydratase / trans-2-decenoyl-[acyl-carrier protein] isomerase: fabA; 3-hydroxyacyl-[acyl-carrier-protein] dehydratase: METDI5598, fabZ.
20) trans-Dodec-2-enoyl-[acp] <=> Dodecanoyl-[acyl-carrier protein]. Dodecanoyl-[acyl-carrier protein] + NAD+ <=> trans-Dodec-2-enoyl-[acp] + NADH + H+ (R04724, EC 1.3.1.9). Catalysed by enoyl-[acyl-carrier protein] reductase I: fabI. Alternatively: Dodecanoyl-[acyl-carrier protein] + NADP+ <=> trans-Dodec-2-enoyl-[acp] + NADPH + H+ (R04725, EC 1.3.1.10). Catalysed by enoyl-[acyl-carrier protein] reductase I: fabI.
21) Dodecanoyl-[acyl-carrier protein] + Malonyl-[acyl-carrier protein] => 3-Oxotetradecanoyl-[acp]. Dodecanoyl-[acyl-carrier protein] + Malonyl-[acyl-carrier protein] <=> 3-Oxotetradecanoyl-[acp] + CO2 + Acyl-carrier protein (R04726, EC 2.3.1.179, 2.3.1.41). Catalysed by 3-oxoacyl-[acyl-carrier-protein] synthase I: fabB; 3-oxoacyl-[acyl-carrier-protein] synthase II: fabF, METDI5596, METDI5597.
22) 3-Oxotetradecanoyl-[acp] <=> (3R)-3-Hydroxytetradecanoyl-[acyl-carrier protein]. (3R)-3-Hydroxytetradecanoyl-[acyl-carrier protein] + NADP+ <=> 3-Oxotetradecanoyl-[acp] + NADPH + H+ (R04566, EC 1.1.1.100). Catalysed by 3-oxoacyl-[acyl-carrier protein] reductase: METDI0165, fabG, METDI4223, METDI5595, METDI5644.
23) (3R)-3-Hydroxytetradecanoyl-[acyl-carrier protein] <=> trans-Tetradec-2-enoyl-[acp]. (3R)-3-Hydroxytetradecanoyl-[acyl-carrier protein] <=> trans-Tetradec-2-enoyl-[acp] + H2O (R04568, EC 4.2.1.59). Catalysed by 3-hydroxyacyl-[acyl-carrier protein] dehydratase / trans-2-decenoyl-[acyl-carrier protein] isomerase: fabA; 3-hydroxyacyl-[acyl-carrier-protein] dehydratase: METDI5598, fabZ.
24) trans-Tetradec-2-enoyl-[acp] <=> Tetradecanoyl-[acp]. Tetradecanoyl-[acp] + NAD+ <=> trans-Tetradec-2-enoyl-[acp] + NADH + H+ (R04966, EC 1.3.1.9). Catalysed by enoyl-[acyl-carrier protein] reductase I: fabI. Alternatively: Tetradecanoyl-[acp] + NADP+ <=> trans-Tetradec-2-enoyl-[acp] + NADPH + H+ (R04967, EC 1.3.1.10). Catalysed by enoyl-[acyl-carrier protein] reductase I: fabI.
25) Tetradecanoyl-[acp] + Malonyl-[acyl-carrier protein] => 3-Oxohexadecanoyl-[acp]. Tetradecanoyl-[acp] + Malonyl-[acyl-carrier protein] <=> 3-Oxohexadecanoyl-[acp] + CO2 + Acyl-carrier protein (R04968, EC 2.3.1.179, 2.3.1.41). Catalysed by 3-oxoacyl-[acyl-carrier-protein] synthase I: fabB; 3-oxoacyl-[acyl-carrier-protein] synthase II: fabF, METDI5596, METDI5597.
26) 3-Oxohexadecanoyl-[acp] <=> (3R)-3-Hydroxypalmitoyl-[acyl-carrier protein]. (3R)-3-Hydroxypalmitoyl-[acyl-carrier protein] + NADP+ <=> 3-Oxohexadecanoyl-[acp] + NADPH + H+ (R04543, EC 1.1.1.100). Catalysed by 3-oxoacyl-[acyl-carrier protein] reductase: METDI0165, fabG, METDI4223, METDI5595, METDI5644.
27) (3R)-3-Hydroxypalmitoyl-[acyl-carrier protein] <=> trans-Hexadec-2-enoyl-[acp]. (3R)-3-Hydroxypalmitoyl-[acyl-carrier protein] <=> trans-Hexadec-2-enoyl-[acp] + H2O (R04544, EC 4.2.1.59). Catalysed by 3-hydroxyacyl-[acyl-carrier protein] dehydratase / trans-2-decenoyl-[acyl-carrier protein] isomerase: fabA; 3-hydroxyacyl-[acyl-carrier-protein] dehydratase: METDI5598, fabZ.
28) trans-Hexadec-2-enoyl-[acp] <=> Hexadecanoyl-[acp]. Hexadecanoyl-[acp] + NAD+ <=> trans-Hexadec-2-enoyl-[acp] + NADH + H+ (R04969, EC 1.3.1.9). Catalysed by enoyl-[acyl-carrier protein] reductase I: fabI. Alternatively: Hexadecanoyl-[acp] + NADP+ <=> trans-Hexadec-2-enoyl-[acp] + NADPH + H+ (R04970, EC 1.3.1.10). Catalysed by enoyl-[acyl-carrier protein] reductase I: fabI.

## Fatty acid biosynthesis, initiation (module M00082, complete in this genome)
1) Acetyl-CoA <=> Malonyl-CoA. ATP + Acetyl-CoA + HCO3- <=> ADP + Orthophosphate + Malonyl-CoA (R00742, EC 6.4.1.2). Catalysed by acetyl-CoA carboxylase, biotin carboxylase subunit: accC (METDI1578); acetyl-CoA carboxylase carboxyl transferase subunit alpha: accA (METDI5784); acetyl-CoA carboxylase carboxyl transferase subunit beta: accD (METDI5481); acetyl-CoA carboxylase biotin carboxyl carrier protein: accB (METDI1577).
2) Malonyl-CoA => Malonyl-[acyl-carrier protein]. Malonyl-CoA + Acyl-carrier protein <=> CoA + Malonyl-[acyl-carrier protein] (R01626, EC 2.3.1.39). Catalysed by [acyl-carrier-protein] S-malonyltransferase: METDI0030, fabD (METDI0527).
3) From the substrate of step 1: Acetyl-CoA => Acetyl-[acyl-carrier protein]. Reaction R01624. No gene is listed for this step.
4) Acetyl-[acyl-carrier protein] + Malonyl-[acyl-carrier protein] => Acetoacetyl-[acp]. Reaction R04355 (fabB, fabF, METDI5596, METDI5597), as in step 1 of module M00083.
- Alternative to steps 3-4: Acetyl-CoA + Malonyl-[acyl-carrier protein] => Acetoacetyl-[acp]. Acetyl-CoA + Malonyl-[acyl-carrier protein] <=> Acetoacetyl-[acp] + CoA + CO2 (R10707, EC 2.3.1.180). Catalysed by 3-oxoacyl-[acyl-carrier-protein] synthase III: fabH (METDI2819), METDI3570, METDI3572.

## Further reactions
- Hexadecanoic acid => Palmitoyl-CoA. ATP + Hexadecanoic acid + CoA <=> AMP + Palmitoyl-CoA + Diphosphate (R01280, EC 6.2.1.3). Catalysed by long-chain-fatty-acid---CoA ligase: METDI2387, fadD (METDI4648).
- Acyl-[acyl-carrier protein] + Malonyl-[acyl-carrier protein] => 3-Oxoacyl-[acyl-carrier protein]. Acyl-[acyl-carrier protein] + Malonyl-[acyl-carrier protein] <=> 3-Oxoacyl-[acyl-carrier protein] + CO2 + Acyl-carrier protein (R02768, EC 2.3.1.179, 2.3.1.41). Catalysed by 3-oxoacyl-[acyl-carrier-protein] synthase I: fabB; 3-oxoacyl-[acyl-carrier-protein] synthase II: fabF, METDI5596, METDI5597.
- 3-Oxoacyl-[acyl-carrier protein] <=> (3R)-3-Hydroxyacyl-[acyl-carrier protein]. (3R)-3-Hydroxyacyl-[acyl-carrier protein] + NADP+ <=> 3-Oxoacyl-[acyl-carrier protein] + NADPH + H+ (R02767, EC 1.1.1.100). Catalysed by 3-oxoacyl-[acyl-carrier protein] reductase: METDI0165, fabG, METDI4223, METDI5595, METDI5644.
- (3R)-3-Hydroxyacyl-[acyl-carrier protein] <=> trans-2,3-Dehydroacyl-[acyl-carrier protein]. (3R)-3-Hydroxyacyl-[acyl-carrier protein] <=> trans-2,3-Dehydroacyl-[acyl-carrier protein] + H2O (R10208, EC 4.2.1.59). Catalysed by 3-hydroxyacyl-[acyl-carrier protein] dehydratase / trans-2-decenoyl-[acyl-carrier protein] isomerase: fabA; 3-hydroxyacyl-[acyl-carrier-protein] dehydratase: METDI5598, fabZ.
- trans-2,3-Dehydroacyl-[acyl-carrier protein] <=> Acyl-[acyl-carrier protein]. Acyl-[acyl-carrier protein] + NAD+ <=> trans-2,3-Dehydroacyl-[acyl-carrier protein] + NADH + H+ (R01403, EC 1.3.1.9). Catalysed by enoyl-[acyl-carrier protein] reductase I: fabI.
- trans-2,3-Dehydroacyl-[acyl-carrier protein] <=> Acyl-[acyl-carrier protein]. Acyl-[acyl-carrier protein] + NADP+ <=> trans-2,3-Dehydroacyl-[acyl-carrier protein] + NADPH + H+ (R01404, EC 1.3.1.10). Catalysed by enoyl-[acyl-carrier protein] reductase I: fabI.
- Hexadecanoyl-[acp] + Malonyl-[acyl-carrier protein] => 3-Oxostearoyl-[acp]. Hexadecanoyl-[acp] + Malonyl-[acyl-carrier protein] <=> 3-Oxostearoyl-[acp] + Acyl-carrier protein + CO2 (R07762, EC 2.3.1.179, 2.3.1.41). Catalysed by 3-oxoacyl-[acyl-carrier-protein] synthase I: fabB; 3-oxoacyl-[acyl-carrier-protein] synthase II: fabF, METDI5596, METDI5597.
- 3-Oxostearoyl-[acp] <=> (3R)-3-Hydroxyoctadecanoyl-[acyl-carrier protein]. 3-Oxostearoyl-[acp] + NADPH + H+ <=> (3R)-3-Hydroxyoctadecanoyl-[acyl-carrier protein] + NADP+ (R07763, EC 1.1.1.100). Catalysed by 3-oxoacyl-[acyl-carrier protein] reductase: METDI0165, fabG, METDI4223, METDI5595, METDI5644.
- (3R)-3-Hydroxyoctadecanoyl-[acyl-carrier protein] <=> (2E)-Octadecenoyl-[acp]. (3R)-3-Hydroxyoctadecanoyl-[acyl-carrier protein] <=> (2E)-Octadecenoyl-[acp] + H2O (R07764, EC 2.3.1.-, 4.2.1.-). Catalysed by 3-hydroxyacyl-[acyl-carrier-protein] dehydratase: METDI5598, fabZ.
- (2E)-Octadecenoyl-[acp] <=> Octadecanoyl-[acyl-carrier protein]. (2E)-Octadecenoyl-[acp] + NADH + H+ <=> Octadecanoyl-[acyl-carrier protein] + NAD+ (R07765, EC 1.3.1.9). Catalysed by enoyl-[acyl-carrier protein] reductase I: fabI.
- trans-Dec-2-enoyl-[acp] <=> cis-Dec-3-enoyl-[acp] (R07639, EC 5.3.3.14). Catalysed by 3-hydroxyacyl-[acyl-carrier protein] dehydratase / trans-2-decenoyl-[acyl-carrier protein] isomerase: fabA.
- Long-chain fatty acid => Long-chain acyl-CoA. ATP + Long-chain fatty acid + CoA <=> AMP + Diphosphate + Long-chain acyl-CoA (R00390, EC 6.2.1.3). Catalysed by long-chain-fatty-acid---CoA ligase: METDI2387, fadD.

## Other genes on the map
- acpP (METDI0530): Acyl carrier protein (ACP) [K02078]
- METDI3571: putative acyl carrier protein [K02078]

## Modules complete in this genome
- beta-Oxidation, acyl-CoA synthesis (M00086)
- Fatty acid biosynthesis, initiation (M00082)
- Fatty acid biosynthesis, elongation (M00083)
